Urea cycle in Liparis tanakae

Class: Nitrogen metabolism. Proteins placed by automatic annotation (unreviewed entries).

Sub-pathway: (N(omega)-L-arginino)succinate from L-aspartate and L-citrulline
Step 1 of 1: argininosuccinate synthase (EC 6.3.4.5). Genes: ass1 (EYF80_016011, A0A4Z2I9K3)
  L-citrulline + L-aspartate + ATP = 2-(N(omega)-L-arginino)succinate + AMP + diphosphate + H(+) [RHEA:10932]

Not placed at a step:
Other members. Genes: OTC (EYF80_028868, A0A4Z2H777)
